5-phospho-alpha-D-ribose 1-diphosphate biosynthesis in Kribbella italica

Class: Metabolic intermediate biosynthesis. Proteins placed by automatic annotation (unreviewed entries).

Sub-pathway: 5-phospho-alpha-D-ribose 1-diphosphate from D-ribose 5-phosphate (route I)
Step 1 of 1: ribose-phosphate diphosphokinase (EC 2.7.6.1). Genes: prs (HDA39_004380, A0A7W9MV79)
  D-ribose 5-phosphate + ATP = 5-phospho-alpha-D-ribose 1-diphosphate + AMP + H(+) [RHEA:15609]
